Transport, Inner Membrane in Nocardia donostiensis W9944
Subsystem of EMBL GEMs Nocardia donostiensis W9944, a genome-scale metabolic model of Nocardia donostiensis W9944. It holds 94 reactions and 30 genes.
The model file names no subsystems; reactions are grouped by the subsystem or pathway that their identifiers have in BiGG, VMH, KEGG or MetaCyc, so a group may be only a fragment of its pathway.

1. 2-Acyl-sn-glycero-3-phosphatidate (n-C12:0) transporter via facilitated diffusion (periplasm) (2AGPA120tipp)
   2-dodecanoyl-sn-glycerol 3-phosphate [periplasm] → 2-dodecanoyl-sn-glycerol 3-phosphate [cytosol]

2. 2-Acyl-sn-glycero-3-phosphatidate (n-C14:1) transporter via facilitated diffusion (periplasm) (2AGPA141tipp)
   2-tetradec-7-enoyl-sn-glycerol 3-phosphate [periplasm] → 2-tetradec-7-enoyl-sn-glycerol 3-phosphate [cytosol]

3. 2-Acyl-sn-glycero-3-phosphatidate (n-C16:0) transporter via facilitated diffusion (periplasm) (2AGPA160tipp)
   2-hexadecanoyl-sn-glycerol 3-phosphate [periplasm] → 2-hexadecanoyl-sn-glycerol 3-phosphate [cytosol]

4. 2-Acyl-sn-glycero-3-phosphatidate (n-C16:1) transporter via facilitated diffusion (periplasm) (2AGPA161tipp)
   2-hexadec-9-enoyl-sn-glycerol 3-phosphate [periplasm] → 2-hexadec-9-enoyl-sn-glycerol 3-phosphate [cytosol]

5. 2-Acyl-sn-glycero-3-phosphatidate (n-C18:0) transporter via facilitated diffusion (periplasm) (2AGPA180tipp)
   2-octadecanoyl-sn-glycerol 3-phosphate [periplasm] → 2-octadecanoyl-sn-glycerol 3-phosphate [cytosol]

6. 2-Acyl-sn-glycero-3-phosphatidate (n-C18:1) transporter via facilitated diffusion (periplasm) (2AGPA181tipp)
   2-octadec-11-enoyl-sn-glycerol 3-phosphate [periplasm] → 2-octadec-11-enoyl-sn-glycerol 3-phosphate [cytosol]

7. 2-Acyl-sn-glycero-3-phosphoethanolamine (n-C12:0) transporter via facilitated diffusion (periplasm) (2AGPE120tipp)
   2-Acyl-sn-glycero-3-phosphoethanolamine (n-C12:0) [periplasm] → 2-Acyl-sn-glycero-3-phosphoethanolamine (n-C12:0) [cytosol]

8. 2-Acyl-sn-glycero-3-phosphoethanolamine (n-C14:0) transporter via facilitated diffusion (periplasm) (2AGPE140tipp)
   2-Acyl-sn-glycero-3-phosphoethanolamine (n-C14:0) [periplasm] → 2-Acyl-sn-glycero-3-phosphoethanolamine (n-C14:0) [cytosol]

9. 2-Acyl-sn-glycero-3-phosphoethanolamine (n-C14:1) transporter via facilitated diffusion (periplasm) (2AGPE141tipp)
   2-Acyl-sn-glycero-3-phosphoethanolamine (n-C14:1) [periplasm] → 2-Acyl-sn-glycero-3-phosphoethanolamine (n-C14:1) [cytosol]

10. 2-Acyl-sn-glycero-3-phosphoethanolamine (n-C16:0) transporter via facilitated diffusion (periplasm) (2AGPE160tipp)
   2-Acyl-sn-glycero-3-phosphoethanolamine (n-C16:0) [periplasm] → 2-Acyl-sn-glycero-3-phosphoethanolamine (n-C16:0) [cytosol]

11. 2-Acyl-sn-glycero-3-phosphoethanolamine (n-C16:1) transporter via facilitated diffusion (periplasm) (2AGPE161tipp)
   2-Acyl-sn-glycero-3-phosphoethanolamine (n-C16:1) [periplasm] → 2-Acyl-sn-glycero-3-phosphoethanolamine (n-C16:1) [cytosol]

12. 2-Acyl-sn-glycero-3-phosphoethanolamine (n-C18:0) transporter via facilitated diffusion (periplasm) (2AGPE180tipp)
   2-Acyl-sn-glycero-3-phosphoethanolamine (n-C18:0) [periplasm] → 2-Acyl-sn-glycero-3-phosphoethanolamine (n-C18:0) [cytosol]

13. 2-Acyl-sn-glycero-3-phosphoethanolamine (n-C18:1) transporter via facilitated diffusion (periplasm) (2AGPE181tipp)
   2-Acyl-sn-glycero-3-phosphoethanolamine (n-C18:1) [periplasm] → 2-Acyl-sn-glycero-3-phosphoethanolamine (n-C18:1) [cytosol]

14. 2-Acyl-sn-glycero-3-phosphoglycerol (n-C12:0) transporter via facilitated diffusion (periplasm) (2AGPG120tipp)
   2-Acyl-sn-glycero-3-phosphoglycerol (n-C12:0) [periplasm] → 2-Acyl-sn-glycero-3-phosphoglycerol (n-C12:0) [cytosol]

15. 2-Acyl-sn-glycero-3-phosphoglycerol (n-C14:0) transporter via facilitated diffusion (periplasm) (2AGPG140tipp)
   2-Acyl-sn-glycero-3-phosphoglycerol (n-C14:0) [periplasm] → 2-Acyl-sn-glycero-3-phosphoglycerol (n-C14:0) [cytosol]

16. 2-Acyl-sn-glycero-3-phosphoglycerol (n-C14:1) transporter via facilitated diffusion (periplasm) (2AGPG141tipp)
   2-Acyl-sn-glycero-3-phosphoglycerol (n-C14:1) [periplasm] → 2-Acyl-sn-glycero-3-phosphoglycerol (n-C14:1) [cytosol]

17. 2-Acyl-sn-glycero-3-phosphoglycerol (n-C16:1) transporter via facilitated diffusion (periplasm) (2AGPG161tipp)
   2-Acyl-sn-glycero-3-phosphoglycerol (n-C16:1) [periplasm] → 2-Acyl-sn-glycero-3-phosphoglycerol (n-C16:1) [cytosol]

18. 2-Acyl-sn-glycero-3-phosphoglycerol (n-C18:0) transporter via facilitated diffusion (periplasm) (2AGPG180tipp)
   2-Acyl-sn-glycero-3-phosphoglycerol (n-C18:0) [periplasm] → 2-Acyl-sn-glycero-3-phosphoglycerol (n-C18:0) [cytosol]

19. 2-Acyl-sn-glycero-3-phosphoglycerol (n-C18:1) transporter via facilitated diffusion (periplasm) (2AGPG181tipp)
   2-Acyl-sn-glycero-3-phosphoglycerol (n-C18:1) [periplasm] → 2-Acyl-sn-glycero-3-phosphoglycerol (n-C18:1) [cytosol]

20. 4 hydroxyphenylacetate transport in via proton symport periplasm (4HOXPACt2pp)
   H+ [periplasm] + 4-Hydroxyphenylacetate [periplasm] → H+ [cytosol] + 4-Hydroxyphenylacetate [cytosol]
   Genes: WP_081515074.1

21. Acetate reversible transport via proton symport (periplasm) (ACt2rpp)
   Acetate [periplasm] + H+ [periplasm] ⇌ Acetate [cytosol] + H+ [cytosol]
   Genes: WP_077120143.1

22. Na+/Acetate symport (periplasm) (ACt4pp)
   Acetate [periplasm] + Sodium [periplasm] ⇌ Acetate [cytosol] + Sodium [cytosol]
   Genes: WP_077120143.1

23. L-arabinose transport via proton antiport (periplasm) (ARBt3ipp)
   L-Arabinose [cytosol] + H+ [periplasm] → H+ [cytosol] + L-Arabinose [periplasm]
   Genes: WP_077119823.1

24. L-arginine transport via ABC system (periplasm) (ARGabcpp), EC 3.6.3.21
   ATP [cytosol] + H2O [cytosol] + L-Arginine [periplasm] → ADP [cytosol] + L-Arginine [cytosol] + H+ [cytosol] + Phosphate [cytosol]
   Genes: WP_077120044.1 and WP_081515029.1

25. Butyrate transport via proton symport, reversible (periplasm) (BUTt2rpp)
   Butyrate (n-C4:0) [periplasm] + H+ [periplasm] ⇌ Butyrate (n-C4:0) [cytosol] + H+ [cytosol]
   Genes: WP_077120143.1

26. Butyrate transport via sodium symport (periplasm) (BUTt4pp)
   Butyrate (n-C4:0) [periplasm] + Sodium [periplasm] → Butyrate (n-C4:0) [cytosol] + Sodium [cytosol]
   Genes: WP_077120143.1

27. Benzyl alcohol transport in via proton symport (periplasm) (BZALCt2pp)
   H+ [periplasm] + Benzyl alcohol [periplasm] → H+ [cytosol] + Benzyl alcohol [cytosol]

28. Calcium transport via ABC system (periplasm) (CA2abcpp), EC 3.6.3.8
   ATP [cytosol] + H2O [cytosol] + Calcium [periplasm] → ADP [cytosol] + Calcium [cytosol] + H+ [cytosol] + Phosphate [cytosol]
   Genes: WP_077121550.1

29. Choline transport via ABC system (periplasm) (CHLabcpp)
   ATP [cytosol] + H2O [cytosol] + Choline [periplasm] → ADP [cytosol] + Choline [cytosol] + H+ [cytosol] + Phosphate [cytosol]
   Genes: WP_077114627.1 and WP_081513198.1 and WP_081513200.1

30. L-carnitine transport via ABC system (periplasm) (CRNabcpp)
   ATP [cytosol] + H2O [cytosol] + L-Carnitine [periplasm] → ADP [cytosol] + L-Carnitine [cytosol] + H+ [cytosol] + Phosphate [cytosol]
   Genes: WP_077114627.1 and WP_081513198.1 and WP_081513200.1

31. L-carnitine outward transport (H+ antiport) (CRNt2rpp)
   L-Carnitine [periplasm] + H+ [periplasm] ⇌ L-Carnitine [cytosol] + H+ [cytosol]
   Genes: WP_081514218.1

32. D-carnitine outward transport (H+ antiport) (CRNDt2rpp)
   D-Carnitine [periplasm] + H+ [periplasm] ⇌ D-Carnitine [cytosol] + H+ [cytosol]
   Genes: WP_081514218.1

33. Crotonobetaine transport via ABC system (periplasm) (CTBTabcpp)
   ATP [cytosol] + H2O [cytosol] + Crotonobetaine [periplasm] → ADP [cytosol] + Crotonobetaine [cytosol] + H+ [cytosol] + Phosphate [cytosol]

34. Cronobetaine outward transport (H+ antiport) (CTBTt2rpp)
   Crotonobetaine [periplasm] + H+ [periplasm] ⇌ Crotonobetaine [cytosol] + H+ [cytosol]
   Genes: WP_081514218.1

35. D-lactate transport via proton symport (periplasm) (D_LACt2pp)
   H+ [periplasm] + D-Lactate [periplasm] ⇌ H+ [cytosol] + D-Lactate [cytosol]
   Genes: WP_077118062.1

36. Iron (III) transport via ABC system (GTP) (periplasm) (FE3Gabcpp)
   GTP [cytosol] + H2O [cytosol] + Fe3+ [periplasm] → Fe3+ [cytosol] + GDP [cytosol] + H+ [cytosol] + Phosphate [cytosol]
   Genes: WP_077116492.1

37. Enterochelin transport2 via ABC system periplasm (FEENTER2tpp)
   ATP [cytosol] + Enterochelin [cytosol] + H2O [cytosol] → ADP [cytosol] + H+ [cytosol] + Phosphate [cytosol] + Enterochelin [periplasm]
   Genes: WP_081513068.1

38. D-galactose transport in via proton symport (periplasm) (GALt2pp)
   D-Galactose [periplasm] + H+ [periplasm] → D-Galactose [cytosol] + H+ [cytosol]
   Genes: WP_077114837.1

39. D-glucose transport in via proton symport (periplasm) (GLCt2pp)
   D-Glucose [periplasm] + H+ [periplasm] → D-Glucose [cytosol] + H+ [cytosol]
   Genes: WP_077114837.1

40. L-glutamate transport via proton symport, reversible (periplasm) (GLUt2rpp)
   L-Glutamate [periplasm] + H+ [periplasm] ⇌ L-Glutamate [cytosol] + H+ [cytosol]

41. Na+/glutamate symport (periplasm) (GLUt4pp)
   L-Glutamate [periplasm] + Sodium [periplasm] → L-Glutamate [cytosol] + Sodium [cytosol]
   Genes: WP_077119716.1

42. Glycine betaine transport via ABC system (periplasm) (GLYBabcpp)
   ATP [cytosol] + H2O [cytosol] + Glycine betaine [periplasm] → ADP [cytosol] + Glycine betaine [cytosol] + H+ [cytosol] + Phosphate [cytosol]
   Genes: WP_077114627.1 and WP_081513198.1 and WP_081513200.1

43. Glycine betaine transport via proton symport (periplasm) (GLYBt2pp)
   Glycine betaine [periplasm] + H+ [periplasm] → Glycine betaine [cytosol] + H+ [cytosol]
   Genes: WP_081514218.1

44. Glycolate transport via proton symport, reversible (periplasm) (GLYCLTt2rpp)
   Glycolate [periplasm] + H+ [periplasm] ⇌ Glycolate [cytosol] + H+ [cytosol]
   Genes: WP_077118062.1

45. Glycerol transport via channel (periplasm) (GLYCtpp)
   Glycerol [cytosol] ⇌ Glycerol [periplasm]
   Genes: none (spontaneous)

46. H2O transport via diffusion (periplasm) (H2Otpp)
   H2O [periplasm] ⇌ H2O [cytosol]
   Genes: WP_077120695.1 (can also be spontaneous)

47. Hexanoate transport via proton symport, reversible (periplasm) (HEXt2rpp)
   H+ [periplasm] + Hexanoate (n-C6:0) [periplasm] ⇌ H+ [cytosol] + Hexanoate (n-C6:0) [cytosol]

48. Lactose transport via proton aniport (periplasm) (LCTSt3ipp)
   Lactose [cytosol] + H+ [periplasm] → H+ [cytosol] + Lactose [periplasm]
   Genes: WP_077119823.1

49. Manganese (Mn+2) transport in via proton symport (periplasm) (MNt2pp)
   H+ [periplasm] + Mn2+ [periplasm] → H+ [cytosol] + Mn2+ [cytosol]
   Genes: WP_077119815.1 and WP_077119818.1 and WP_081514406.1

50. Phosphatidate transport via ABC system (n-C12:0, periplasm) (PA120abcpp)
   ATP [cytosol] + H2O [cytosol] + 1,2-didodecanoyl-sn-glycerol 3-phosphate [cytosol] → ADP [cytosol] + H+ [cytosol] + Phosphate [cytosol] + 1,2-didodecanoyl-sn-glycerol 3-phosphate [periplasm]
   Genes: WP_077116014.1 or WP_077120880.1

51. Phosphatidate transport via ABC system (n-C14:1, periplasm) (PA141abcpp)
   ATP [cytosol] + H2O [cytosol] + 1,2-ditetradec-7-enoyl-sn-glycerol 3-phosphate [cytosol] → ADP [cytosol] + H+ [cytosol] + Phosphate [cytosol] + 1,2-ditetradec-7-enoyl-sn-glycerol 3-phosphate [periplasm]
   Genes: WP_077116014.1 or WP_077120880.1

52. Phosphatidate transport via ABC system (n-C16:0, periplasm) (PA160abcpp)
   ATP [cytosol] + H2O [cytosol] + 1,2-dihexadecanoyl-sn-glycerol 3-phosphate [cytosol] → ADP [cytosol] + H+ [cytosol] + Phosphate [cytosol] + 1,2-dihexadecanoyl-sn-glycerol 3-phosphate [periplasm]
   Genes: WP_077116014.1 or WP_077120880.1

53. Phosphatidate transport via ABC system (n-C16:1, periplasm) (PA161abcpp)
   ATP [cytosol] + H2O [cytosol] + 1,2-dihexadec-9-enoyl-sn-glycerol 3-phosphate [cytosol] → ADP [cytosol] + H+ [cytosol] + Phosphate [cytosol] + 1,2-dihexadec-9-enoyl-sn-glycerol 3-phosphate [periplasm]
   Genes: WP_077116014.1 or WP_077120880.1

54. Phosphatidate transport via ABC system (n-C18:0, periplasm) (PA180abcpp)
   ATP [cytosol] + H2O [cytosol] + 1,2-dioctadecanoyl-sn-glycerol 3-phosphate [cytosol] → ADP [cytosol] + H+ [cytosol] + Phosphate [cytosol] + 1,2-dioctadecanoyl-sn-glycerol 3-phosphate [periplasm]
   Genes: WP_077116014.1 or WP_077120880.1

55. Phosphatidate transport via ABC system (n-C18:1, periplasm) (PA181abcpp)
   ATP [cytosol] + H2O [cytosol] + 1,2-dioctadec-11-enoyl-sn-glycerol 3-phosphate [cytosol] → ADP [cytosol] + H+ [cytosol] + Phosphate [cytosol] + 1,2-dioctadec-11-enoyl-sn-glycerol 3-phosphate [periplasm]
   Genes: WP_077116014.1 or WP_077120880.1

56. Phosphatidylethanolamine transport via ABC system (n-C12:0, periplasm) (PE120abcpp)
   ATP [cytosol] + H2O [cytosol] + Phosphatidylethanolamine (didodecanoyl, n-C12:0) [cytosol] → ADP [cytosol] + H+ [cytosol] + Phosphate [cytosol] + Phosphatidylethanolamine (didodecanoyl, n-C12:0) [periplasm]
   Genes: WP_077116014.1 or WP_077120880.1

57. Phosphatidylethanolamine transport via ABC system (n-C14:0, periplasm) (PE140abcpp)
   ATP [cytosol] + H2O [cytosol] + Phosphatidylethanolamine (ditetradecanoyl, n-C14:0) [cytosol] → ADP [cytosol] + H+ [cytosol] + Phosphate [cytosol] + Phosphatidylethanolamine (ditetradecanoyl, n-C14:0) [periplasm]
   Genes: WP_077116014.1 or WP_077120880.1

58. Phosphatidylethanolamine transport via ABC system (n-C14:1, periplasm) (PE141abcpp)
   ATP [cytosol] + H2O [cytosol] + Phosphatidylethanolamine (ditetradec-7-enoyl, n-C14:1) [cytosol] → ADP [cytosol] + H+ [cytosol] + Phosphate [cytosol] + Phosphatidylethanolamine (ditetradec-7-enoyl, n-C14:1) [periplasm]
   Genes: WP_077116014.1 or WP_077120880.1

59. Phosphatidylethanolamine transport via ABC system (n-C16:0, periplasm) (PE160abcpp)
   ATP [cytosol] + H2O [cytosol] + Phosphatidylethanolamine (dihexadecanoyl, n-C16:0) [cytosol] → ADP [cytosol] + H+ [cytosol] + Phosphate [cytosol] + Phosphatidylethanolamine (dihexadecanoyl, n-C16:0) [periplasm]
   Genes: WP_077116014.1 or WP_077120880.1

60. Phosphatidylethanolamine transport via ABC system (n-C16:1, periplasm) (PE161abcpp)
   ATP [cytosol] + H2O [cytosol] + Phosphatidylethanolamine (dihexadec-9enoyl, n-C16:1) [cytosol] → ADP [cytosol] + H+ [cytosol] + Phosphate [cytosol] + Phosphatidylethanolamine (dihexadec-9enoyl, n-C16:1) [periplasm]
   Genes: WP_077116014.1 or WP_077120880.1

61. Phosphatidylethanolamine transport via ABC system (n-C18:0, periplasm) (PE180abcpp)
   ATP [cytosol] + H2O [cytosol] + Phosphatidylethanolamine (dioctadecanoyl, n-C18:0) [cytosol] → ADP [cytosol] + H+ [cytosol] + Phosphate [cytosol] + Phosphatidylethanolamine (dioctadecanoyl, n-C18:0) [periplasm]
   Genes: WP_077116014.1 or WP_077120880.1

62. Phosphatidylethanolamine transport via ABC system (n-C18:1, periplasm) (PE181abcpp)
   ATP [cytosol] + H2O [cytosol] + Phosphatidylethanolamine (dioctadec-11-enoyl, n-C18:1) [cytosol] → ADP [cytosol] + H+ [cytosol] + Phosphate [cytosol] + Phosphatidylethanolamine (dioctadec-11-enoyl, n-C18:1) [periplasm]
   Genes: WP_077116014.1 or WP_077120880.1

63. Phosphatidylglycerol transport via ABC system (n-C12:0, periplasm) (PG120abcpp)
   ATP [cytosol] + H2O [cytosol] + Phosphatidylglycerol (didodecanoyl, n-C12:0) [cytosol] → ADP [cytosol] + H+ [cytosol] + Phosphate [cytosol] + Phosphatidylglycerol (didodecanoyl, n-C12:0) [periplasm]
   Genes: WP_077116014.1 or WP_077120880.1

64. Phosphatidylglycerol transport via ABC system (n-C14:0, periplasm) (PG140abcpp)
   ATP [cytosol] + H2O [cytosol] + Phosphatidylglycerol (ditetradecanoyl, n-C14:0) [cytosol] → ADP [cytosol] + H+ [cytosol] + Phosphate [cytosol] + Phosphatidylglycerol (ditetradecanoyl, n-C14:0) [periplasm]
   Genes: WP_077116014.1 or WP_077120880.1

65. Phosphatidylglycerol transport via ABC system (n-C14:1, periplasm) (PG141abcpp)
   ATP [cytosol] + H2O [cytosol] + Phosphatidylglycerol (ditetradec-7-enoyl, n-C14:1) [cytosol] → ADP [cytosol] + H+ [cytosol] + Phosphate [cytosol] + Phosphatidylglycerol (ditetradec-7-enoyl, n-C14:1) [periplasm]
   Genes: WP_077116014.1 or WP_077120880.1

66. Phosphatidylglycerol transport via ABC system (n-C16:0, periplasm) (PG160abcpp)
   ATP [cytosol] + H2O [cytosol] + Phosphatidylglycerol (dihexadecanoyl, n-C16:0) [cytosol] → ADP [cytosol] + H+ [cytosol] + Phosphate [cytosol] + Phosphatidylglycerol (dihexadecanoyl, n-C16:0) [periplasm]
   Genes: WP_077116014.1 or WP_077120880.1

67. Phosphatidylglycerol transport via ABC system (n-C16:1, periplasm) (PG161abcpp)
   ATP [cytosol] + H2O [cytosol] + Phosphatidylglycerol (dihexadec-9-enoyl, n-C16:1) [cytosol] → ADP [cytosol] + H+ [cytosol] + Phosphate [cytosol] + Phosphatidylglycerol (dihexadec-9-enoyl, n-C16:1) [periplasm]
   Genes: WP_077116014.1 or WP_077120880.1

68. Phosphatidylglycerol transport via ABC system (n-C18:0, periplasm) (PG180abcpp)
   ATP [cytosol] + H2O [cytosol] + Phosphatidylglycerol (dioctadecanoyl, n-C18:0) [cytosol] → ADP [cytosol] + H+ [cytosol] + Phosphate [cytosol] + Phosphatidylglycerol (dioctadecanoyl, n-C18:0) [periplasm]
   Genes: WP_077116014.1 or WP_077120880.1

69. Phosphatidylglycerol transport via ABC system (n-C18:1, periplasm) (PG181abcpp)
   ATP [cytosol] + H2O [cytosol] + Phosphatidylglycerol (dioctadec-11-enoyl, n-C18:1) [cytosol] → ADP [cytosol] + H+ [cytosol] + Phosphate [cytosol] + Phosphatidylglycerol (dioctadec-11-enoyl, n-C18:1) [periplasm]
   Genes: WP_077116014.1 or WP_077120880.1

70. Phosphatidylglycerophosphate transport via ABC system (n-C14:1, periplasm) (PGP141abcpp)
   ATP [cytosol] + H2O [cytosol] + Phosphatidylglycerophosphate (ditetradec-7-enoyl, n-C14:1) [cytosol] → ADP [cytosol] + H+ [cytosol] + Phosphate [cytosol] + Phosphatidylglycerophosphate (ditetradec-7-enoyl, n-C14:1) [periplasm]
   Genes: WP_077116014.1 or WP_077120880.1

71. Phosphatidylglycerophosphate transport via ABC system (n-C16:1, periplasm) (PGP161abcpp)
   ATP [cytosol] + H2O [cytosol] + Phosphatidylglycerophosphate (dihexadec-9-enoyl, n-C16:1) [cytosol] → ADP [cytosol] + H+ [cytosol] + Phosphate [cytosol] + Phosphatidylglycerophosphate (dihexadec-9-enoyl, n-C16:1) [periplasm]
   Genes: WP_077116014.1 or WP_077120880.1

72. Phosphatidylglycerophosphate transport via ABC system (n-C18:0, periplasm) (PGP180abcpp)
   ATP [cytosol] + H2O [cytosol] + Phosphatidylglycerophosphate (dioctadecanoyl, n-C18:0) [cytosol] → ADP [cytosol] + H+ [cytosol] + Phosphate [cytosol] + Phosphatidylglycerophosphate (dioctadecanoyl, n-C18:0) [periplasm]
   Genes: WP_077116014.1 or WP_077120880.1

73. Phosphatidylglycerophosphate transport via ABC system (n-C18:1, periplasm) (PGP181abcpp)
   ATP [cytosol] + H2O [cytosol] + Phosphatidylglycerophosphate (dioctadec-11-enoyl, n-C18:1) [cytosol] → ADP [cytosol] + H+ [cytosol] + Phosphate [cytosol] + Phosphatidylglycerophosphate (dioctadec-11-enoyl, n-C18:1) [periplasm]
   Genes: WP_077116014.1 or WP_077120880.1

74. Protoheme transport via ABC system (periplasm) (PHEMEabcpp), EC 3.6.3.41
   ATP [cytosol] + H2O [cytosol] + Protoheme [cytosol] → ADP [cytosol] + H+ [cytosol] + Phosphate [cytosol] + Protoheme [periplasm]

75. H+/Propionate symporter (periplasm) (PPAt2pp)
   H+ [periplasm] + Propionate (n-C3:0) [periplasm] → H+ [cytosol] + Propionate (n-C3:0) [cytosol]
   Genes: WP_077120143.1

76. Na+/Propionate symporter (periplasm) (PPAt4pp)
   Sodium [periplasm] + Propionate (n-C3:0) [periplasm] → Sodium [cytosol] + Propionate (n-C3:0) [cytosol]
   Genes: WP_077120143.1

77. L-proline transport via ABC system (periplasm) (PROabcpp)
   ATP [cytosol] + H2O [cytosol] + L-Proline [periplasm] → ADP [cytosol] + H+ [cytosol] + Phosphate [cytosol] + L-Proline [cytosol]
   Genes: WP_077114627.1 and WP_081513198.1 and WP_081513200.1

78. L-proline reversible transport via proton symport (periplasm) (PROt2rpp)
   H+ [periplasm] + L-Proline [periplasm] ⇌ H+ [cytosol] + L-Proline [cytosol]
   Genes: WP_081513927.1 or WP_081514218.1

79. Putrescine transport via ABC system (periplasm) (PTRCabcpp), EC 3.6.3.31
   ATP [cytosol] + H2O [cytosol] + Putrescine [periplasm] → ADP [cytosol] + H+ [cytosol] + Phosphate [cytosol] + Putrescine [cytosol]
   Genes: WP_081513898.1

80. Pyruvate reversible transport via proton symport (periplasm) (PYRt2rpp)
   H+ [periplasm] + Pyruvate [periplasm] ⇌ H+ [cytosol] + Pyruvate [cytosol]
   Genes: WP_077120143.1

81. Pyruvate transport via sodium symport (PYRt4pp)
   Sodium [periplasm] + Pyruvate [periplasm] → Sodium [cytosol] + Pyruvate [cytosol]
   Genes: WP_077120143.1

82. Salmochelin S4 transport via ABC system periplasm (SALCHS4abcpp)
   ATP [cytosol] + H2O [cytosol] + Salmochelin-S4 [cytosol] → ADP [cytosol] + H+ [cytosol] + Phosphate [cytosol] + Salmochelin-S4 [periplasm]
   Genes: WP_081513068.1

83. Shikimate transport in via proton symport (periplasm) (SKMt2pp)
   H+ [periplasm] + Shikimate [periplasm] → H+ [cytosol] + Shikimate [cytosol]
   Genes: WP_077116681.1 or WP_077119280.1

84. Spermidine transport out via proton antiport (periplasm) (SPMDt3pp)
   Spermidine [cytosol] + H+ [periplasm] → H+ [cytosol] + Spermidine [periplasm]
   Genes: WP_077121729.1 and WP_081514449.1

85. D Tartrate facilitated transport periplasm (TARTRDtpp)
   D-tartrate [periplasm] ⇌ D-tartrate [cytosol]

86. L-threonine efflux transport via proton antiport (periplasm) (THRt2pp)
   L-Threonine [cytosol] + H+ [periplasm] → H+ [cytosol] + L-Threonine [periplasm]
   Genes: WP_081514568.1

87. Arsenate reversible transport via symport (periplasm) (ASO4rt2rpp)
   H+ [periplasm] + Arsenate [periplasm] ⇌ Arsenate [cytosol] + H+ [cytosol]

88. Arsenate transporter via sodium antiport (periplasm) (ASO4t4pp)
   Arsenate [cytosol] + Sodium [periplasm] → Sodium [cytosol] + Arsenate [periplasm]
   Genes: WP_077115386.1

89. D-arabinose transport via proton symport (periplasm) (DARBt2rpp)
   H+ [periplasm] + D Arabinose [periplasm] → H+ [cytosol] + D Arabinose [cytosol]

90. D-arabinose transport via proton antiport (periplasm) (DARBt3ipp)
   H+ [periplasm] + D Arabinose [cytosol] → H+ [cytosol] + D Arabinose [periplasm]
   Genes: WP_077119823.1

91. L-lysine transport via ABC system (periplasm) (LYSabcpp), EC 3.6.3.21
   ATP [cytosol] + H2O [cytosol] + L-Lysine [periplasm] → ADP [cytosol] + H+ [cytosol] + L-Lysine [cytosol] + Phosphate [cytosol]
   Genes: WP_077120044.1 and WP_081515029.1

92. L-lysine transport out via proton antiport (cytoplasm to periplasm) (LYSt3pp)
   L-Lysine [cytosol] + H+ [periplasm] → H+ [cytosol] + L-Lysine [periplasm]
   Genes: WP_077121750.1

93. Melibiose transport in via symport (periplasm) (MELIBt2pp)
   H+ [periplasm] + Melibiose [periplasm] → H+ [cytosol] + Melibiose [cytosol]

94. Melibiose transport in via antiport (periplasm) (MELIBt3ipp)
   Melibiose [cytosol] + H+ [periplasm] → H+ [cytosol] + Melibiose [periplasm]
   Genes: WP_077119823.1

Genes: WP_081515074.1, WP_077120143.1, WP_077119823.1, WP_077120044.1, WP_081515029.1, WP_077115386.1, WP_077121550.1, WP_077114627.1, WP_081513198.1, WP_081513200.1, WP_081514218.1, WP_077118062.1, WP_077116492.1, WP_081513068.1, WP_077114837.1, WP_077119716.1, WP_077120695.1, WP_077121750.1, WP_077119815.1, WP_077119818.1, WP_081514406.1, WP_077116014.1, WP_077120880.1, WP_081513927.1, WP_081513898.1, WP_077116681.1, WP_077119280.1, WP_077121729.1, WP_081514449.1, WP_081514568.1